Organism: Phaseolus vulgaris

Inferred computationally, by protein orthology, from the curated rice pathway; names of forms and residue numbers follow that pathway's proteins.

Steps:

Step 1: coumarinic acid-beta-D-glucoside+H2O->coumarinate+beta-D-glucose
coumarinic acid-beta-D-glucoside + H2O → coumarinate + beta-D-glucose
Compartment: cytosol
Catalysed by: LOC137837955, beta-glucosidase activity (EC 3.2.1.21)
Where:
  coumarinic acid-beta-D-glucoside = 2-(beta-D-glucosyloxy)-cis-cinnamic acid
  coumarinate = 2-(beta-D-glucosyloxy)-cis-cinnamate
  beta-D-glucose = D-glucopyranose

Participating genes (1): LOC137837955

These steps make up the pathway: Coumarin biosynthesis (via 2-coumarate)
Plant Reactome R-PVU-1119284; GO: coumarin biosynthetic process (GO:0009805)

Part of: Secondary metabolism